Glutathione biosynthesis in Xenorhabdus szentirmaii DSM 16338

Class: Sulfur metabolism. Proteins placed by automatic annotation (unreviewed entries).

Sub-pathway: glutathione from L-cysteine and L-glutamate
Step 1 of 2: glutamate--cysteine ligase (EC 6.3.2.2). Genes: gshA (XSR1_140026, W1IVB4)
  L-cysteine + L-glutamate + ATP = gamma-L-glutamyl-L-cysteine + ADP + phosphate + H(+) [RHEA:13285]
Step 2 of 2: glutathione synthase (EC 6.3.2.3). Genes: gshB (XSR1_140087, W1IWM6)
  gamma-L-glutamyl-L-cysteine + glycine + ATP = glutathione + ADP + phosphate + H(+) [RHEA:13557]
